IMP biosynthesis via de novo pathway in Alkalitalea saponilacus

Class: Purine metabolism. Proteins placed by automatic annotation (unreviewed entries).

Sub-pathway: IMP from 5-formamido-1-(5-phospho-D-ribosyl)imidazole-4-carboxamide
Step 1 of 1: IMP cyclohydrolase (EC 3.5.4.10); phosphoribosylaminoimidazolecarboxamide formyltransferase (EC 2.1.2.3). Genes: purH (SAMN03080601_00094, A0A1T5A5A6)
  IMP + H2O = 5-formamido-1-(5-phospho-D-ribosyl)imidazole-4-carboxamide [RHEA:18445]
  (6R)-10-formyltetrahydrofolate + 5-amino-1-(5-phospho-beta-D-ribosyl)imidazole-4-carboxamide = 5-formamido-1-(5-phospho-D-ribosyl)imidazole-4-carboxamide + (6S)-5,6,7,8-tetrahydrofolate [RHEA:22192]

Sub-pathway: N(1)-(5-phospho-D-ribosyl)glycinamide from 5-phospho-alpha-D-ribose 1-diphosphate
Step 1 of 2: amidophosphoribosyltransferase (EC 2.4.2.14). Genes: SAMN03080601_00992 (A0A1T5D5W7)
  5-phospho-beta-D-ribosylamine + L-glutamate + diphosphate = 5-phospho-alpha-D-ribose 1-diphosphate + L-glutamine + H2O [RHEA:14905]
Step 2 of 2: phosphoribosylamine--glycine ligase (EC 6.3.4.13). Genes: purD (SAMN03080601_02987, A0A1T5HSN4)
  5-phospho-beta-D-ribosylamine + glycine + ATP = N(1)-(5-phospho-beta-D-ribosyl)glycinamide + ADP + phosphate + H(+) [RHEA:17453]

Sub-pathway: N(2)-formyl-N(1)-(5-phospho-D-ribosyl)glycinamide from N(1)-(5-phospho-D-ribosyl)glycinamide (10-formyl THF route)
Step 1 of 1: phosphoribosylglycinamide formyltransferase 1 (EC 2.1.2.2). Genes: purN (SAMN03080601_00595, A0A1T5BQL2)
  N(1)-(5-phospho-beta-D-ribosyl)glycinamide + (6R)-10-formyltetrahydrofolate = N(2)-formyl-N(1)-(5-phospho-beta-D-ribosyl)glycinamide + (6S)-5,6,7,8-tetrahydrofolate + H(+) [RHEA:15053]

Sub-pathway: 5-amino-1-(5-phospho-D-ribosyl)imidazole from N(2)-formyl-N(1)-(5-phospho-D-ribosyl)glycinamide
Step 1 of 2: phosphoribosylformylglycinamidine synthase (EC 6.3.5.3). Genes: purL (SAMN03080601_00717, A0A1T5C9S2), purL (SAMN03080601_03224, A0A1T5HTC8)
  N(2)-formyl-N(1)-(5-phospho-beta-D-ribosyl)glycinamide + L-glutamine + ATP + H2O = 2-formamido-N(1)-(5-O-phospho-beta-D-ribosyl)acetamidine + L-glutamate + ADP + phosphate + H(+) [RHEA:17129]
Step 2 of 2: phosphoribosylformylglycinamidine cyclo-ligase (EC 6.3.3.1). Genes: SAMN03080601_02244 (A0A1T5HF12)
  2-formamido-N(1)-(5-O-phospho-beta-D-ribosyl)acetamidine + ATP = 5-amino-1-(5-phospho-beta-D-ribosyl)imidazole + ADP + phosphate + H(+) [RHEA:23032]

Sub-pathway: 5-amino-1-(5-phospho-D-ribosyl)imidazole-4-carboxylate from 5-amino-1-(5-phospho-D-ribosyl)imidazole (N5-CAIR route)
Step 1 of 2: 5-(carboxyamino)imidazole ribonucleotide synthase (EC 6.3.4.18). Genes: purK (SAMN03080601_02996, A0A1T5HT61)
  5-amino-1-(5-phospho-beta-D-ribosyl)imidazole + hydrogencarbonate + ATP = 5-carboxyamino-1-(5-phospho-D-ribosyl)imidazole + ADP + phosphate + 2 H(+) [RHEA:19317]
Step 2 of 2: 5-(carboxyamino)imidazole ribonucleotide mutase (EC 5.4.99.18). Genes: purE (SAMN03080601_02997, A0A1T5HSX1)
  5-carboxyamino-1-(5-phospho-D-ribosyl)imidazole + H(+) = 5-amino-1-(5-phospho-D-ribosyl)imidazole-4-carboxylate [RHEA:13193]

Sub-pathway: 5-amino-1-(5-phospho-D-ribosyl)imidazole-4-carboxamide from 5-amino-1-(5-phospho-D-ribosyl)imidazole-4-carboxylate
Step 1 of 2: phosphoribosylaminoimidazolesuccinocarboxamide synthase (EC 6.3.2.6). Genes: purC (SAMN03080601_01126, A0A1T5DJ87)
  5-amino-1-(5-phospho-D-ribosyl)imidazole-4-carboxylate + L-aspartate + ATP = (2S)-2-[5-amino-1-(5-phospho-beta-D-ribosyl)imidazole-4-carboxamido]succinate + ADP + phosphate + 2 H(+) [RHEA:22628]
Step 2 of 2: adenylosuccinate lyase (EC 4.3.2.2). Genes: SAMN03080601_03401 (A0A1T5HTT5)
  N(6)-(1,2-dicarboxyethyl)-AMP = fumarate + AMP [RHEA:16853]
  (2S)-2-[5-amino-1-(5-phospho-beta-D-ribosyl)imidazole-4-carboxamido]succinate = 5-amino-1-(5-phospho-beta-D-ribosyl)imidazole-4-carboxamide + fumarate [RHEA:23920]

Sub-pathway: formate from 10-formyl-5,6,7,8-tetrahydrofolate
Step 1 of 1: formyltetrahydrofolate deformylase (EC 3.5.1.10). Genes: purU (SAMN03080601_03386, A0A1T5HTU5)
  (6R)-10-formyltetrahydrofolate + H2O = (6S)-5,6,7,8-tetrahydrofolate + formate + H(+) [RHEA:19833]
